Organism: Oryza sativa Japonica Group
Source: MapMan bin assignment (MapMan store resource 541)

Genes assigned to this bin (7):
LOC4347995, LOC9266417, LOC4345447, LOC4330125, LOC4344421, LOC4349055, LOC4336503

MapMan bin: Redox homeostasis > ascorbate-based redox regulation > cyt-b561 electron shuttle hemoprotein (CYBASC)
Identifier: 10.5.7
Parent bin: Redox homeostasis > ascorbate-based redox regulation
